A KEGG organism pathway
Organism: Vulpes lagopus (Arctic fox) (Eukaryotes > Animals > Mammals > Carnivora)
Derived from the reference map by orthology, which does not show that the pathway is active here.

## Interactions and regulation (reference wiring, genes placed by orthology)
* Key: -> activation, -| inhibition, => induced expression, =| repressed expression, --- binding, -+- dissociation, ..> indirect effect, -/- lost interaction, ... state change.
* AMFR -> the complex of UBA52 group (UBA52, RPS27A, UBB, UBC, 121484819 [RP-L40e], 121477878 [RP-S27Ae], 121483090 [RP-S27Ae], 121487133 [UBB_C]) + MFN1 group (MFN1, MFN2, RHOT1, RHOT2, FKBP8, TOMM70) (ubiquitination)
* SMURF2/SMURF1 -> the complex of UBA52 group + MFN1 group (ubiquitination)
* TRAF2 -> the complex of UBA52 group + MFN1 group (ubiquitination)
* MARCHF5 -> the complex of UBA52 group + MFN1 group (ubiquitination)
* AMBRA1 -> PINK1; HUWE1
* PINK1 -> BCL2L1 (phosphorylation)
* BCL2L1 -| PGAM5
* PGAM5 -| FUNDC1 (dephosphorylation)
* FUNDC1 --- GABARAPL1 group (GABARAPL1, GABARAPL2, GABARAP, MAP1LC3A, MAP1LC3C, MAP1LC3B)
* HUWE1 -> the complex of UBA52 group + MFN1 group (ubiquitination)
* the complex of PINK1 + TOMM40L/TOMM40 + TOMM70 + TOMM20/TOMM20L + TOMM7 -> SIAH1; ARIH1; BECN1/BECN2
* the complex of PINK1 + TOMM40L/TOMM40 + TOMM70 + TOMM20/TOMM20L + TOMM7 -> PRKN (phosphorylation)
* ARIH1 -> the complex of UBA52 group + MFN1 group (ubiquitination)
* SIAH1 -> the complex of UBA52 group + MFN1 group (ubiquitination)
* PRKN -> the complex of UBA52 group + MFN1 group (ubiquitination)
* PRKN -| MFN2
* MFN2 --- OPA1
* MUL1 -> the complex of UBA52 group + MFN1 group (ubiquitination)
* TBK1 -> SQSTM1; CALCOCO2; OPTN (phosphorylation)
* CALCOCO2 --- GABARAPL1 group
* SQSTM1 --- GABARAPL1 group
* OPTN --- GABARAPL1 group
* USP8 -> PRKN
* USP15 -| MFN1 group
* MFN1 group --- TAX1BP1; SQSTM1; CALCOCO2; OPTN; NBR1
* TAX1BP1 --- GABARAPL1 group
* NBR1 --- GABARAPL1 group
* USP30 -| MFN1 group
* CSNK2A1/CSNK2A2/CSNK2B -| FUNDC1 (phosphorylation)
* SRC -| FUNDC1 (phosphorylation)
* ULK1 -> FUNDC1; BNIP3; BNIP3L (phosphorylation)
* BNIP3L --- GABARAPL1 group
* BNIP3 --- GABARAPL1 group
* EIF2AK3 phosphorylates EIF2S1
* EIF2S1 -> ATF4
* ATF4 => PRKN
* HRAS group (HRAS, KRAS, NRAS, MRAS, RRAS, RRAS2, 121482551 [RRAS2]) -> HIF1A (indirect effect)
* HIF1A => BNIP3; BNIP3L
* MAPK8/MAPK10/MAPK9 -> JUN (phosphorylation)
* E2F1 => BNIP3
* RELA =| BNIP3
* BCL2L13 --- GABARAPL1 group
* FKBP8 --- GABARAPL1 group
* MUL1 --- GABARAPL1 group
* SAMM50 --- GABARAPL1 group
* PHB2 --- GABARAPL1 group
* NLRX1 --- GABARAPL1 group
* MTX2 group (MTX2, MTX3, MTX1, 121478051 [MTX]) --- GABARAPL1 group
* FOXO3 -> CITED2
* CITED2 =| BNIP3L
* SP1 => BNIP3L
* TP53 => BNIP3L
* RABGEF1 -> RAB5A/RAB5B/RAB5C
* the complex of MON1A/MON1B + CCZ1 -> RAB7A/RAB7B
* PRKN -> MITF; TFEB; TFE3 (indirect effect)
* FIS1 -> TBC1D15/TBC1D17
* TBC1D15/TBC1D17 -> RAB7A/RAB7B

## Genes
* HRAS (121472124): GTPase HRas isoform X1 [K02833]
* 121484819: ubiquitin-60S ribosomal protein L40-like [K02927]
* UBA52 (121495766): ubiquitin-60S ribosomal protein L40 [K02927]
* 121477878: ubiquitin-40S ribosomal protein S27a-like [K02977]
* 121483090: ubiquitin-40S ribosomal protein S27a-like [K02977]
* RPS27A (121491317): ubiquitin-40S ribosomal protein S27a [K02977]
* CSNK2A1 (121478001): casein kinase II subunit alpha [K03097; EC 2.7.11.1]
* CSNK2A2 (121497107): casein kinase II subunit alpha' [K03097; EC 2.7.11.1]
* CSNK2B (121484179): casein kinase II subunit beta [K03115]
* TRAF2 (121473786): TNF receptor-associated factor 2 isoform X1 [K03173; EC 2.3.2.27]
* EIF2S1 (121493546): eukaryotic translation initiation factor 2 subunit 1 [K03237]
* ATF4 (121492052): cyclic AMP-dependent transcription factor ATF-4 [K04374]
* MAPK8 (121482830): mitogen-activated protein kinase 8 isoform X1 [K04440; EC 2.7.11.24]
* MAPK10 (121493739): mitogen-activated protein kinase 10 isoform X1 [K04440; EC 2.7.11.24]
* MAPK9 (121494640): mitogen-activated protein kinase 9 isoform X1 [K04440; EC 2.7.11.24]
* JUN (121500205): transcription factor AP-1 [K04448]
* TP53 (121499929): cellular tumor antigen p53 [K04451]
* SIAH1 (121496874): E3 ubiquitin-protein ligase SIAH1 isoform X1 [K04506; EC 2.3.2.27]
* PRKN (121485024): E3 ubiquitin-protein ligase parkin [K04556; EC 2.3.2.31]
* BCL2L1 (121478042): bcl-2-like protein 1 [K04570]
* SMURF2 (121473341): E3 ubiquitin-protein ligase SMURF2 [K04678; EC 2.3.2.26]
* SMURF1 (121488050): E3 ubiquitin-protein ligase SMURF1 isoform X1 [K04678; EC 2.3.2.26]
* SP1 (121479904): transcription factor Sp1 isoform X1 [K04684]
* RELA (121471268): transcription factor p65 isoform X1 [K04735]
* TBK1 (121491543): serine/threonine-protein kinase TBK1 isoform X1 [K05410; EC 2.7.11.10]
* PINK1 (121497182): serine/threonine-protein kinase PINK1, mitochondrial [K05688; EC 2.7.11.1]
* SRC (121478063): proto-oncogene tyrosine-protein kinase Src isoform X1 [K05704; EC 2.7.10.2]
* MFN2 (121497172): mitofusin-2 [K06030; EC 3.6.5.-]
* SAMM50 (121490575): outer membrane protein insertion porin family [K07277]
* KRAS (121479900): GTPase KRas isoform X1 [K07827]
* NRAS (121491321): GTPase NRas [K07828]
* RRAS (121485834): ras-related protein R-Ras [K07829]
* RRAS2 (121476254): Ras-related protein R-Ras2 [K07830]
* 121482551: Ras-related protein R-Ras2 [K07830]
* MRAS (121478704): ras-related protein M-Ras isoform X1 [K07831]
* RHOT1 (121473068): mitochondrial Rho GTPase 1 [K07870; EC 3.6.5.-]
* RHOT2 (121486251): mitochondrial Rho GTPase 2 [K07871; EC 3.6.5.-]
* RAB5A (121478865): ras-related protein Rab-5A [K07887]
* RAB5B (121491264): Ras-related protein Rab-5B [K07888]
* RAB5C (121473647): Ras-related protein Rab-5C [K07889]
* RAB7A (121494780): Ras-related protein Rab-7A [K07897; EC 3.6.5.2]
* RAB7B (121471800): Ras-related protein Rab-7B [K07898]
* HIF1A (121493333): hypoxia-inducible factor 1 alpha [K08268]
* BECN1 (121473902): beclin-1 isoform X1 [K08334]
* BECN2 (121487649): beclin-2 [K08334]
* GABARAPL1 (121480056): gamma-aminobutyric acid receptor-associated protein-like 1 [K08341]
* GABARAPL2 (121499669): gamma-aminobutyric acid receptor-associated protein-like 2 [K08341]
* GABARAP (121499686): gamma-aminobutyric acid receptor-associated protein [K08341]
* UBC (121475451): LOW QUALITY PROTEIN: polyubiquitin-C [K08770]
* 121487133: polyubiquitin-like [K08770]
* UBB (121500166): polyubiquitin-B [K08770]
* EIF2AK3 (121491533): eukaryotic translation initiation factor 2-alpha kinase 3 [K08860; EC 2.7.11.1]
* TFE3 (121483340): transcription factor E3 [K09105]
* FOXO3 (121497962): forkhead box protein O3 [K09408]
* MITF (121495017): microphthalmia-associated transcription factor [K09455]
* FKBP8 (121495952): peptidyl-prolyl cis-trans isomerase FKBP8 isoform X1 [K09574; EC 5.2.1.8]
* MAP1LC3A (121478113): microtubule-associated proteins 1A/1B light chain 3A [K10435]
* MAP1LC3C (121487644): microtubule-associated proteins 1A/1B light chain 3C [K10435]
* MAP1LC3B (121499267): microtubule-associated proteins 1A/1B light chain 3B [K10435]
* HUWE1 (121482760): E3 ubiquitin-protein ligase HUWE1 isoform X1 [K10592; EC 2.3.2.26]
* AMFR (121496665): E3 ubiquitin-protein ligase AMFR [K10636; EC 2.3.2.36]
* MARCHF5 (121484689): E3 ubiquitin-protein ligase MARCHF5 [K10660; EC 2.3.2.27]
* TOMM40L (121471956): mitochondrial import receptor subunit TOM40B [K11518]
* TOMM40 (121484747): mitochondrial import receptor subunit TOM40 homolog [K11518]
* USP8 (121476265): ubiquitin carboxyl-terminal hydrolase 8 [K11839; EC 3.4.19.12]
* USP30 (121475674): ubiquitin carboxyl-terminal hydrolase 30 isoform X1 [K11851; EC 3.4.19.12]
* ARIH1 (121482179): E3 ubiquitin-protein ligase ARIH1 isoform X1 [K11968; EC 2.3.2.31]
* NLRX1 (121500011): NLR family member X1 [K12653]
* VCP (121494933): transitional endoplasmic reticulum ATPase isoform X1 [K13525]
* SQSTM1 (121494449): sequestosome-1 isoform X1 [K14381]
* BNIP3 (121484415): BCL2/adenovirus E1B 19 kDa protein-interacting protein 3 [K15464]
* BNIP3L (121497970): BCL2/adenovirus E1B 19 kDa protein-interacting protein 3-like [K15465]
* BCL2L13 (121480401): Bcl-2-like protein 13 [K15485]
* TFEB (121488196): transcription factor EB [K15590]
* PGAM5 (121475820): serine/threonine-protein phosphatase PGAM5, mitochondrial isoform X1 [K15637; EC 3.1.3.16]
* MUL1 (121498063): mitochondrial ubiquitin ligase activator of NFKB 1 [K15688; EC 2.3.2.27]
* OPA1 (121478903): dynamin-like 120 kDa protein, mitochondrial isoform X1 [K17079; EC 3.6.5.5]
* PHB2 (121479932): prohibitin 2 [K17081]
* E2F1 (121478071): transcription factor E2F1 [K17454]
* TOMM70 (121488102): mitochondrial import receptor subunit TOM70 [K17768]
* TOMM20 (121487554): mitochondrial import receptor subunit TOM20 [K17770]
* TOMM20L (121493647): mitochondrial import receptor subunit TOM20 [K17770]
* TOMM7 (121481982): mitochondrial import receptor subunit TOM7 [K17771]
* MTX2 (121471831): metaxin [K17776]
* 121478051: metaxin [K17776]
* MTX3 (121489742): metaxin [K17776]
* MTX1 (121498127): metaxin [K17776]
* ATG9A (121480618): autophagy-related protein 9 [K17907]
* ATG9B (121489276): autophagy-related protein 9 [K17907]
* FIS1 (121487939): mitochondrial fission 1 protein [K17969]
* AMBRA1 (121501658): activating molecule in BECN1-regulated autophagy protein 1 isoform X1 [K17985]
* FUNDC1 (121482337): FUN14 domain-containing protein 1 [K17986]
* NBR1 (121472901): next to BRCA1 gene 1 protein [K17987]
* TBC1D17 (121484107): TBC1 domain family member 17 [K19945]
* OPTN (121497430): optineurin isoform X1 [K19946]
* RABGEF1 (121486719): Rab5 GDP/GTP exchange factor [K20131]
* TBC1D15 (121491149): TBC1 domain family member 15 [K20168]
* MON1A (121496175): vacuolar fusion protein MON1 [K20195]
* MON1B (121500580): vacuolar fusion protein MON1 [K20195]
* USP15 (121490866): ubiquitin carboxyl-terminal hydrolase 15 isoform X1 [K21343; EC 3.4.19.12]
* TAX1BP1 (121475057): Tax1-binding protein 1 [K21347]
* CALCOCO2 (121473587): calcium-binding and coiled-coil domain-containing protein 2 [K21348]
* MFN1 (121477335): mitofusin-1 [K21356; EC 3.6.5.-]
* ULK1 (121475361): LOW QUALITY PROTEIN: serine/threonine-protein kinase ULK1 [K21357; EC 2.7.11.1]
* CITED2 (121485717): Cbp/p300-interacting transactivator 2 [K21361]
* CCZ1 (121487932): vacuolar fusion protein CCZ1, animal type [K27045]

This pathway is Mitophagy - animal - Vulpes lagopus (Arctic fox).
KEGG pathway vlg04137
Class: Cellular Processes > Transport and catabolism
